Glutathione biosynthesis in Pterulicium gracile

Class: Sulfur metabolism. Proteins placed by automatic annotation (unreviewed entries).

Sub-pathway: glutathione from L-cysteine and L-glutamate
Step 1 of 2: glutamate--cysteine ligase (EC 6.3.2.2). Genes: BDV98DRAFT_565473 (A0A5C3QQR1)
  L-cysteine + L-glutamate + ATP = gamma-L-glutamyl-L-cysteine + ADP + phosphate + H(+) [RHEA:13285]
Step 2 of 2: glutathione synthase (EC 6.3.2.3). Genes: BDV98DRAFT_505912 (A0A5C3QLG0)
  gamma-L-glutamyl-L-cysteine + glycine + ATP = glutathione + ADP + phosphate + H(+) [RHEA:13557]
